# Cell cycle organisation > cell cycle control > cyclin-dependent regulation > cyclin activities

Organism: Secale cereale
Source: MapMan bin assignment (PLAZA 5.0)

Cell cycle organisation > cell cycle control > cyclin-dependent regulation > cyclin activities > cyclin (CYCA) (10):
- GWHGASIY018932
- GWHGASIY018927
- GWHGASIY024724
- GWHGASIY035320
- GWHGASIY010062
- GWHGASIY025065
- GWHGASIY014517
- GWHGASIY038065
- GWHGASIY001731
- GWHGASIY016696

Cell cycle organisation > cell cycle control > cyclin-dependent regulation > cyclin activities > cyclin (CYL1) (1):
GWHGASIY030380

Cell cycle organisation > cell cycle control > cyclin-dependent regulation > cyclin activities > cyclin (SDS) (1):
- GWHGASIY038239

Cell cycle organisation > cell cycle control > cyclin-dependent regulation > cyclin activities > cyclin (CYCB) (8):
- GWHGASIY014835
- GWHGASIY016306
- GWHGASIY036282
- GWHGASIY004041
- GWHGASIY004042
- GWHGASIY004037
- GWHGASIY036281
- GWHGASIY010089

Cell cycle organisation > cell cycle control > cyclin-dependent regulation > cyclin activities > cyclin (CYCC) (3):
- GWHGASIY024616
- GWHGASIY027006
- GWHGASIY033736

Cell cycle organisation > cell cycle control > cyclin-dependent regulation > cyclin activities > cyclin (CYCD) (12):
GWHGASIY001687 GWHGASIY007262 GWHGASIY007807 GWHGASIY007808 GWHGASIY018905 GWHGASIY024690 GWHGASIY025642 GWHGASIY026054 GWHGASIY026500 GWHGASIY032958 GWHGASIY038027 GWHGASIY040407

Cell cycle organisation > cell cycle control > cyclin-dependent regulation > cyclin activities > cyclin (CYCH) (3):
GWHGASIY018601 GWHGASIY018610 GWHGASIY018727

Cell cycle organisation > cell cycle control > cyclin-dependent regulation > cyclin activities > cyclin (CYCJ) (1):
GWHGASIY038308

Cell cycle organisation > cell cycle control > cyclin-dependent regulation > cyclin activities > cyclin (CYCP) (8):
GWHGASIY010370 GWHGASIY002850 GWHGASIY010922 GWHGASIY010154 GWHGASIY032319 GWHGASIY030774 GWHGASIY024611 GWHGASIY043496

Cell cycle organisation > cell cycle control > cyclin-dependent regulation > cyclin activities > cyclin (CYCL) (1):
GWHGASIY033481

Cell cycle organisation > cell cycle control > cyclin-dependent regulation > cyclin activities > cyclin (CYCT) (5):
GWHGASIY030890, GWHGASIY019239, GWHGASIY009363, GWHGASIY019237, GWHGASIY014909

Identifier: 13.1.1.1
Parent bin: Cell cycle organisation > cell cycle control > cyclin-dependent regulation
Child terms with annotated genes: Cell cycle organisation > cell cycle control > cyclin-dependent regulation > cyclin activities > cyclin (CYCA) (10); Cell cycle organisation > cell cycle control > cyclin-dependent regulation > cyclin activities > cyclin (CYL1) (1); Cell cycle organisation > cell cycle control > cyclin-dependent regulation > cyclin activities > cyclin (SDS) (1); Cell cycle organisation > cell cycle control > cyclin-dependent regulation > cyclin activities > cyclin (CYCB) (8); Cell cycle organisation > cell cycle control > cyclin-dependent regulation > cyclin activities > cyclin (CYCC) (3); Cell cycle organisation > cell cycle control > cyclin-dependent regulation > cyclin activities > cyclin (CYCD) (12); Cell cycle organisation > cell cycle control > cyclin-dependent regulation > cyclin activities > cyclin (CYCH) (3); Cell cycle organisation > cell cycle control > cyclin-dependent regulation > cyclin activities > cyclin (CYCJ) (1); Cell cycle organisation > cell cycle control > cyclin-dependent regulation > cyclin activities > cyclin (CYCP) (8); Cell cycle organisation > cell cycle control > cyclin-dependent regulation > cyclin activities > cyclin (CYCL) (1); Cell cycle organisation > cell cycle control > cyclin-dependent regulation > cyclin activities > cyclin (CYCT) (5)
